# Nicotinate and nicotinamide metabolism - Kluyvera intermedia
KEGG pathway kie00760
Organism: Kluyvera intermedia (Prokaryotes > Bacteria > Enterobacteria > Kluyvera)
The steps and any description are KEGG's general ones. This genome's genes are matched to them by orthology.
Class: Metabolism > Metabolism of cofactors and vitamins

[NAD biosynthesis, aspartate => quinolinate => NAD (module M00115, partly present)]
1. L-Aspartate => Iminoaspartate. L-Aspartate + Oxygen <=> Iminoaspartate + Hydrogen peroxide (R00481, EC 1.4.3.16). Catalysed by L-aspartate oxidase: nadB (NCTC12125_00143).
2. Iminoaspartate => Quinolinate. Quinolinate + 2 H2O + Orthophosphate <=> Iminoaspartate + Glycerone phosphate (R04292, EC 2.5.1.72). Catalysed by quinolinate synthase: nadA (NCTC12125_02240).
3. Quinolinate => Nicotinate D-ribonucleotide. Nicotinate D-ribonucleotide + Diphosphate + CO2 <=> Quinolinate + 5-Phospho-alpha-D-ribose 1-diphosphate (R03348, EC 2.4.2.19). Catalysed by nicotinate-nucleotide pyrophosphorylase (carboxylating): nadC (NCTC12125_02927).
4. Nicotinate D-ribonucleotide <=> Deamino-NAD+. ATP + Nicotinate D-ribonucleotide <=> Diphosphate + Deamino-NAD+ (R03005, EC 2.7.7.1, 2.7.7.18). Catalysed by nicotinate-nucleotide adenylyltransferase: nadD (NCTC12125_02335); HTH-type transcriptional regulator, transcriptional repressor of NAD biosynthesis genes: nadR (NCTC12125_03066).
5. Deamino-NAD+ => NAD+. Reaction R00189 or R00257. No gene is listed for this step.

[Further reactions]
* Succinate semialdehyde => Succinate. Succinate semialdehyde + NAD+ + H2O <=> Succinate + NADH + H+ (R00713, EC 1.2.1.16, 1.2.1.24). Catalysed by succinate-semialdehyde dehydrogenase / glutarate-semialdehyde dehydrogenase: gabD (NCTC12125_04395), sad_2 (NCTC12125_03124); succinate-semialdehyde dehydrogenase: sad_1 (NCTC12125_01278).
* Succinate semialdehyde => Succinate. Succinate semialdehyde + NADP+ + H2O <=> Succinate + NADPH + H+ (R00714, EC 1.2.1.16, 1.2.1.79). Catalysed by succinate-semialdehyde dehydrogenase / glutarate-semialdehyde dehydrogenase: gabD, sad_2; succinate-semialdehyde dehydrogenase: sad_1.
* Nicotinate D-ribonucleotide <=> Nicotinate. Nicotinate D-ribonucleotide + Diphosphate + ADP + Orthophosphate <=> Nicotinate + 5-Phospho-alpha-D-ribose 1-diphosphate + ATP + H2O + H+ (R01724, EC 6.3.4.21). Catalysed by nicotinate phosphoribosyltransferase: pncB (NCTC12125_02024).
* Nicotinate D-ribonucleotide => Nicotinate D-ribonucleoside. Nicotinate D-ribonucleotide + H2O <=> Nicotinate D-ribonucleoside + Orthophosphate (R03346, EC 3.1.3.5). Catalysed by 5'-nucleotidase: nagD (NCTC12125_02309); 5'/3'-nucleotidase: surE (NCTC12125_04942); 5'-nucleotidase / UDP-sugar diphosphatase: ushA (NCTC12125_02531).
* Nicotinate D-ribonucleoside <=> Nicotinate. Nicotinate D-ribonucleoside + Orthophosphate <=> Nicotinate + alpha-D-Ribose 1-phosphate + H+ (R02295, EC 2.4.2.1). Catalysed by purine-nucleoside phosphorylase: xapA (NCTC12125_02503); purine-nucleoside phosphorylase: deoD (NCTC12125_03071).
* Deamino-NAD+ => Nicotinate D-ribonucleotide. Deamino-NAD+ + H2O <=> AMP + Nicotinate D-ribonucleotide (R03004, EC 3.6.1.22, 3.6.1.9). Catalysed by NAD+ diphosphatase: nudC (NCTC12125_03506); nucleoside triphosphate diphosphatase: mazG (NCTC12125_04922).
* Nicotinamide => Nicotinate. Nicotinamide + H2O <=> Nicotinate + Ammonia (R01268, EC 3.5.1.19). Catalysed by nicotinamidase/pyrazinamidase: NCTC12125_01687.
* NAD+ => Nicotinamide D-ribonucleotide. NAD+ + H2O <=> AMP + Nicotinamide D-ribonucleotide (R00103, EC 3.6.1.22, 3.6.1.9). Catalysed by NAD+ diphosphatase: nudC; nucleoside triphosphate diphosphatase: mazG.
* Nicotinamide D-ribonucleotide <=> NAD+. ATP + Nicotinamide D-ribonucleotide <=> Diphosphate + NAD+ (R00137, EC 2.7.7.1, 2.7.7.18). Catalysed by nicotinate-nucleotide adenylyltransferase: nadD; HTH-type transcriptional regulator, transcriptional repressor of NAD biosynthesis genes: nadR.
* NAD+ => NADP+. ATP + NAD+ <=> ADP + NADP+ (R00104, EC 2.7.1.23). Catalysed by NAD+ kinase: ppnK_1 (NCTC12125_00096).
* NAD+ <=> NADP+. NADPH + NAD+ <=> NADP+ + NADH (R00112, EC 1.6.1.1). Catalysed by NAD(P) transhydrogenase: sthA (NCTC12125_03648).
* NAD+ => Nicotinamide. NAD+ + Histone N6-acetyl-L-lysine + H2O <=> Nicotinamide + Histone-L-lysine + O-Acetyl-ADP-ribose + H+ (R10633, EC 2.3.1.286). Catalysed by NAD-dependent protein deacetylase/lipoamidase: cobB (NCTC12125_01779).
* NAD+ => Nicotinamide. NAD+ + Protein N6-acetyl-L-lysine + H2O <=> Nicotinamide + Protein lysine + O-Acetyl-ADP-ribose + H+ (R10634, EC 2.3.1.286). Catalysed by NAD-dependent protein deacetylase/lipoamidase: cobB.
* NAD+ <=> NADP+. NADPH + NAD+ + H+ <=> NADP+ + NADH + H+ (R13176, EC 7.1.1.1). Catalysed by proton-translocating NAD(P)+ transhydrogenase subunit alpha: pntA (NCTC12125_01438); proton-translocating NAD(P)+ transhydrogenase subunit beta: pntB (NCTC12125_01437).
* Nicotinamide D-ribonucleotide => Nicotinate D-ribonucleotide. Nicotinamide D-ribonucleotide + H2O <=> Nicotinate D-ribonucleotide + Ammonia (R02322, EC 3.5.1.42). Catalysed by nicotinamide-nucleotide amidase: ygaD (NCTC12125_05010).
* Nicotinamide D-ribonucleotide => Nicotinamide-beta-riboside. Nicotinamide D-ribonucleotide + H2O <=> Nicotinamide-beta-riboside + Orthophosphate (R02323, EC 3.1.3.5). Catalysed by 5'-nucleotidase: nagD; 5'/3'-nucleotidase: surE; 5'-nucleotidase / UDP-sugar diphosphatase: ushA.
* Nicotinamide-beta-riboside <=> Nicotinamide. Nicotinamide-beta-riboside + Orthophosphate <=> Nicotinamide + alpha-D-Ribose 1-phosphate (R02294, EC 2.4.2.1). Catalysed by purine-nucleoside phosphorylase: xapA; purine-nucleoside phosphorylase: deoD.
* Nicotinamide-beta-riboside => Nicotinamide D-ribonucleotide. ATP + Nicotinamide-beta-riboside <=> ADP + Nicotinamide D-ribonucleotide (R02324, EC 2.7.1.22). Catalysed by HTH-type transcriptional regulator, transcriptional repressor of NAD biosynthesis genes: nadR.
